Organism: Oryza sativa Kitaake
Source: MapMan bin assignment (PLAZA 5.0)

Genes assigned to this bin (1):
- OsKitaake02g198800

MapMan bin: RNA processing > organelle machinery > ribonuclease activities > exo-/endoribonuclease (RNase J)
Identifier: 16.11.1.4
Parent bin: RNA processing > organelle machinery > ribonuclease activities
